L-isoleucine biosynthesis in Streptomyces tirandamycinicus

Class: Amino-acid biosynthesis. Proteins placed by automatic annotation (unreviewed entries).

Sub-pathway: 2-oxobutanoate from pyruvate
Step 1 of 3: (R)-citramalate synthase (EC 2.3.3.21). Genes: DDW44_21870 (A0A2S1SXN5)
  pyruvate + acetyl-CoA + H2O = (3R)-citramalate + CoA + H(+) [RHEA:19045]

Sub-pathway: L-isoleucine from 2-oxobutanoate
Step 1 of 4: acetolactate synthase (EC 2.2.1.6). Genes: DDW44_21635 (A0A2S1SXF1), DDW44_21630 (A0A2S1SXH9)
  2 pyruvate + H(+) = (2S)-2-acetolactate + CO2 [RHEA:25249]
Step 2 of 4: ketol-acid reductoisomerase (NADP(+)) (EC 1.1.1.86); ketol-acid reductoisomerase [NAD(P)(+)] (EC 1.1.1.383). Genes: ilvC (DDW44_21640, A0A2S1SXI2)
  (2R)-2,3-dihydroxy-3-methylbutanoate + NADP(+) = (2S)-2-acetolactate + NADPH + H(+) [RHEA:22068]
  (2R,3R)-2,3-dihydroxy-3-methylpentanoate + NADP(+) = (S)-2-ethyl-2-hydroxy-3-oxobutanoate + NADPH + H(+) [RHEA:13493]
Step 3 of 4: dihydroxy-acid dehydratase (EC 4.2.1.9). Genes: ilvD (DDW44_17030, A0A2S1SV69)
  (2R,3R)-2,3-dihydroxy-3-methylpentanoate = (S)-3-methyl-2-oxopentanoate + H2O [RHEA:27694]
  (2R)-2,3-dihydroxy-3-methylbutanoate = 3-methyl-2-oxobutanoate + H2O [RHEA:24809]
Step 4 of 4: branched-chain-amino-acid transaminase (EC 2.6.1.42). Genes: DDW44_21835 (A0A2S1SXL7)
  L-leucine + 2-oxoglutarate = 4-methyl-2-oxopentanoate + L-glutamate [RHEA:18321]
  L-valine + 2-oxoglutarate = 3-methyl-2-oxobutanoate + L-glutamate [RHEA:24813]
  L-isoleucine + 2-oxoglutarate = (S)-3-methyl-2-oxopentanoate + L-glutamate [RHEA:24801]
